Organism: Klenkia brasiliensis. Proteins placed by automatic annotation (unreviewed entries).

Sub-pathway: (S)-allantoin from urate
Step 1 of 3: factor independent urate hydroxylase (EC 1.7.3.3). Genes: SAMN05660324_3869 (A0A1G7XZR5)
  urate + O2 + H2O = 5-hydroxyisourate + H2O2 [RHEA:21368]

Pathway: urate degradation (purine metabolism) in Klenkia brasiliensis.
